A pathway in Mus musculus.

How the pathway is wired (the order is not curated; it follows the arrows of the diagram):
1. [Insulin signaling] leads to Akt1
2. Akt1 inhibits Tsc2:Tsc1 complex
3. Akt1 inhibits Akt1s1
4. Akt1 leads to Survival
5. Tsc2:Tsc1 complex inhibits Rheb
6. Rheb leads to Mtor
7. Mtor inhibits Eif4ebp1
8. Eif4ebp1 inhibits [mRNA translation]
9. Akt1s1 inhibits Rptor:Mlst8:Mtor complex
10. Rptor:Mlst8:Mtor complex inhibits Ulk1
11. Rptor:Mlst8:Mtor complex leads to Rps6kb1
12. Rptor:Mlst8:Mtor complex leads to SREPB2 (dashed line)
13. Rptor:Mlst8:Mtor complex leads to [Ribosome biogenesis]
14. Rps6kb1 leads to [Autophagy]
15. Rps6kb1 leads to [mRNA translation]
16. Rps6kb1 inhibits [Insulin signaling]
17. SREPB2 leads to Idi1
18. high AMP:ATP leads to (Prkab1, Prkag3, Prkab2, Prkag1, Prkaa2, Prkaa1, Prkag2)
19. Hypoxia leads to Ddit4
20. Amino acids leads to Amino acids
21. Amino acids leads to Rragc:Rragd:Rragb:RRAGA complex
22. Rragc:Rragd:Rragb:RRAGA complex leads to Rheb (dashed line)
23. Rragc:Rragd:Rragb:RRAGA complex leads to Rptor
24. Prkab1 leads to Tsc2:Tsc1 complex
25. Prkab1 inhibits Rptor:Mlst8:Mtor complex
26. Ddit4l leads to Tsc2:Tsc1 complex
27. Fkbp1a:Rapamycin complex inhibits Rptor:Mlst8:Mtor complex
28. Mlst8:Mtor:Mapkap1:Rictor complex leads to Akt1
29. Mlst8:Mtor:Mapkap1:Rictor complex leads to Prkca
30. Mlst8:Mtor:Mapkap1:Rictor complex leads to Rac1
31. Prkca leads to [Actin Organization]
32. Prkca leads to [Cytoskeletal dynamics]
33. Ulk3 leads to [Autophagy]
34. Cdc42 leads to [Actin Organization]
35. Cdc42 leads to [Cytoskeletal dynamics]
36. Hmgcr leads to [Myelination]

Also drawn, without a connecting line: Prr5; Prr5l

Members (36): Prkab1, Prkag3, Tsc2, Prkab2, Ulk1, Mlst8, Rragc, Rac1, Ddit4, Cdc42, Rheb, Prkag1, Mtor, Hmgcr, Prr5, Rptor, Rragd, Rps6kb1, Ulk3, Rragb, Prkaa2, Rraga, Akt1, Fkbp1a, Ulk2, Prkaa1, Ddit4l, Idi1, Akt1s1, Prr5l, Tsc1, Mapkap1, Prkca, Prkag2, Eif4ebp1, Rictor

Compounds: Rapamycin (PubChem-compound 5497196)

This is the pathway: Target of rapamycin signaling
Mus musculus pathway, WikiPathways WP1471
This pathway was inferred from Homo sapiens pathway WP1471.gpml (WP1471_r137123) with a 94.0% conversion rate.
Classified as: insulin signaling pathway; mTOR signaling pathway; adenosine monophosphate-activated protein kinase (AMPK) signaling pathway

TOR signaling is responsible for a cellular reaction towards nutrient and energy availability and hypoxia/stress. The mammalian Target Of Rapamycin (mTOR), a serine/threonine kinase, is the central regulator that consists in two different complexes: a rapamycin-sensitive complex (mTORC1) consisting of mTOR, Raptor and GbetaL that regulates mRNA translation, ribosome biogenesis and autophagy and a second rapamycin-insensitive complex (mTORC2) consisting of mTOR, Rictor GbetaL, Sin1 and Protor 1/2 that regulates survival and a cytoskeletal response.
TOR signaling is highly integrated in other signaling pathways that respond to external conditions, such as the insulin-signaling cascade and AMPK signaling.

Proteins on this pathway have targeted assays available via the CPTAC Assay Portal.

Linked pathways: Ribosome biogenesis; Insulin signaling; Myelination; mRNA translation; Actin Organization; Autophagy; Cytoskeletal dynamics
Diagram labels: AMPK; mTORC1; mTORC2
Literature for components:
- Hmgcr: PMID 25310982
- [Myelination]: PMID 25310982
- Idi1: PMID 25310982
- SREPB2: PMID 25310982
References:
- Norrmén C et al. (2014) mTORC1 controls PNS myelination along the mTORC1-RXRγ-SREBP-lipid biosynthesis axis in Schwann cells. Cell Rep. PMID 25310982
- Yang Q et al. (2007) Expanding mTOR signaling. Cell Res. PMID 17680028
- Corradetti MN et al. (2006) Upstream of the mammalian target of rapamycin: do all roads pass through mTOR? Oncogene. PMID 17041621
- Inoki K et al. (2006) Complexity of the TOR signaling network. Trends Cell Biol. PMID 16516475
- Sancak Y et al. (2009) Rag proteins regulate amino-acid-induced mTORC1 signalling. Biochem Soc Trans. PMID 19143648
- Wullschleger S et al. (2006) TOR signaling in growth and metabolism. Cell. PMID 16469695